Ncoa7
Organism: Mus musculus (translated from human by orthology)
Evidence: text mining, prediction, high-throughput screens or automatic expansion of pathway diagrams; not curated as such by hand
Identifier: Q6DFV7
Protein name: Nuclear receptor coactivator 7

Text-mined or predicted regulation:
E2f4 (Transcription factor E2F4) regulates transcription of Ncoa7 [HTRIdb, PAZAR, DoRothEA confidence D; PMID 17531812]
Hif1a (Hypoxia-inducible factor 1-alpha) regulates transcription of Ncoa7 [ARACNe-GTEx, HTRIdb, PAZAR, DoRothEA confidence D; PMID 19828020]
Znf263 (Zinc finger protein 263) regulates transcription of Ncoa7 [ENCODE-proximal, PAZAR, DoRothEA confidence D; PMID 19887448]
Transcription factors without a cited paper, each regulates transcription of Ncoa7: Arid2, Arid3a, Atf1, Atf3, Atf7, Bach1, Bach2, Batf, Bcl11a, Cebpb, Creb1, Crem, Fosl1, Foxo1, Gm28047, Hbp1, Hinfp, Hmbox1, Ikzf1, Irf4, Jun, Junb, Maf, Mbd1, Mef2c, Myb, Nfatc1, Nfe2, Nfe2l1, Pax5, Pcgf2, Rbpj, Rela, Runx3, Sox10, Sox6, Srf, Stat5a, Stat5b, Tbp, Tbx21, Tead2, Terf1, Tfdp1, Yy1, Zeb2, Zfp644, Zhx2, Znf207, Znf24, Znf318 [ReMap, DoRothEA confidence D]; Atf2, Bcl6, Elk4, Fosl2, Mef2a, Nfe2l2 [ARACNe-GTEx, ReMap, DoRothEA confidence C]; Atf4, Irf9 [HOCOMOCO, JASPAR, ReMap, DoRothEA confidence C]; Cebpa, E2f1, Esr1, Foxa1, Foxp1, Gata2, Gata3, Hnf4a, Mitf, Tal1, Tfap2c [PAZAR, DoRothEA confidence D]; Ctcf, Fos, Stat1 [PAZAR, ReMap, DoRothEA confidence B]; Ets1 [ARACNe-GTEx, PAZAR, DoRothEA confidence D]; Meis2 [JASPAR, ReMap, DoRothEA confidence C]; Spi1 [ENCODE-proximal]